Coenzyme F0 biosynthesis in Halococcus saccharolyticus DSM 5350

Class: Cofactor biosynthesis. Proteins placed by automatic annotation (unreviewed entries).

Member: 7,8-didemethyl-8-hydroxy-5-deazariboflavin synthase (EC 4.3.1.32). Genes: cofG (C449_03291, M0MMR2)
  5-amino-5-(4-hydroxybenzyl)-6-(D-ribitylimino)-5,6-dihydrouracil + S-adenosyl-L-methionine = 7,8-didemethyl-8-hydroxy-5-deazariboflavin + 5'-deoxyadenosine + L-methionine + NH4(+) + H(+) [RHEA:55204]
